DTTP biosynthesis in Gavia stellata

Class: Pyrimidine metabolism. Proteins placed by automatic annotation (unreviewed entries).

Member: thymidylate synthase (EC 2.1.1.45). Genes: N328_10247 (A0A093FVK9)
  dUMP + (6R)-5,10-methylene-5,6,7,8-tetrahydrofolate = 7,8-dihydrofolate + dTMP [RHEA:12104]
